Organism: Catharus ustulatus. Proteins placed by automatic annotation (unreviewed entries).

Member: phosphatidylinositol N-acetylglucosaminyltransferase (EC 2.4.1.198). Genes: PIGA (A0A8C3TPT6)
  a 1,2-diacyl-sn-glycero-3-phospho-(1D-myo-inositol) + UDP-N-acetyl-alpha-D-glucosamine = a 6-(N-acetyl-alpha-D-glucosaminyl)-1-(1,2-diacyl-sn-glycero-3-phospho)-1D-myo-inositol + UDP + H(+) [RHEA:14789]
Other members. Genes: PIGF (A0A8C3TN57), PIGK (A0A8C3TSW5), PIGN (A0A8C3TTS0), PIGP (A0A8C3TY97), ENSCUSG00005006740.1 (A0A8C3U7P3), PIGW (A0A8C3UBP4), ENSCUSG00005007437.1 (A0A8C3UD72), PIGO (A0A8C3UH21), ENSCUSG00005011669.1 (A0A8C3US97), PIGG (A0A8C3UU32), PIGU (A0A8C3V0H3), ENSCUSG00005016382.1 (A0A8C3VEV7), PIGH (A0A8C3VHQ9), PIGC (A0A8C3XYZ9), PIGV (A0A8C3Y3U0)

Pathway: glycosylphosphatidylinositol-anchor biosynthesis (glycolipid biosynthesis) in Catharus ustulatus.
